Cell cycle organisation > organelle division > plastid division > peptidoglycan system > GlcNAc:UDP-N-acetylmuramic acid pentapeptide-PP-undecaprenol formation > enzyme MurG
Chlamydomonas reinhardtii, MapMan bin assignment (PLAZA 5.0)

Identifier: 13.6.1.8.3.2
Parent bin: Cell cycle organisation > organelle division > plastid division > peptidoglycan system > GlcNAc:UDP-N-acetylmuramic acid pentapeptide-PP-undecaprenol formation

Genes assigned to this bin (1):
- CHLRE_12g527950v5 (uncharacterized protein)
